Clusters of the STRING functional association network
Organism: Acidithiobacillus caldus SM-1

Tryptophan biosynthesis: trpE, ATC_RS00385, trpD, trpC, trpA, trpB, trpF
Proline metabolic process: proB, proA, ATC_RS04695, mctP, proB-2
Mixed, incl. Glycolysis / Gluconeogenesis, and Starch and sucrose metabolism: glpX, tkt, gap, pgk, pyk, fba, rpe, pgl, glgB, glgA, pgi, glgC, ATC_RS02585, ATC_RS02590, ATC_RS02595, ATC_RS02780, rpiA, ATC_RS03980, zwf, gnd, ATC_RS05245, ackA, ATC_RS06650, gpmI, ppsA, rlpA, dapE, dapD, dapC, ATC_RS06690, ATC_RS07200, ATC_RS07205, glgP, ATC_RS07660, ATC_RS07670, ATC_RS07675, ppc, eno, glgX, tal, tpiA, ATC_RS12820, ATC_RS13335, gpmI-2, fbp
Glycolysis / Gluconeogenesis, and Starch and sucrose metabolism: glpX, tkt, gap, pgk, pyk, fba, rpe, pgl, glgB, glgA, pgi, glgC, ATC_RS02585, ATC_RS02590, ATC_RS02595, ATC_RS02780, rpiA, ATC_RS03980, zwf, gnd, ATC_RS05245, gpmI, ppsA, ATC_RS07200, ATC_RS07205, glgP, ATC_RS07660, ATC_RS07670, ppc, eno, glgX, tal, tpiA, ATC_RS12820, ATC_RS13335, gpmI-2, fbp
Pentose phosphate pathway, and Glycolytic process: glpX, tkt, gap, pgk, pyk, fba, rpe, pgl, pgi, ATC_RS02595, ATC_RS02780, rpiA, ATC_RS03980, zwf, gnd, gpmI, ppsA, ATC_RS07205, ATC_RS07660, ATC_RS07670, ppc, eno, tal, tpiA, ATC_RS12820, gpmI-2, fbp
Glycolysis / Gluconeogenesis, and Transketolase or transaldolase activity: glpX, tkt, gap, pgk, pyk, fba, pgi, ATC_RS02595, ATC_RS02780, ATC_RS03980, gpmI, ppsA, ATC_RS07205, ATC_RS07660, ATC_RS07670, ppc, eno, tal, tpiA, ATC_RS12820, gpmI-2, fbp
Glycolysis / Gluconeogenesis: glpX, tkt, gap, pgk, pyk, fba, ppsA, ATC_RS07660, ATC_RS07670, ppc, eno, tal, tpiA, ATC_RS12820, fbp
Pyruvate/Phosphoenolpyruvate kinase-like domain superfamily: pyk, ppsA, ppc, eno, ATC_RS12820
Pentose phosphate pathway: glpX, tkt, ATC_RS07660, ATC_RS07670, tal, fbp
NADPH regeneration: rpe, pgl, rpiA, zwf, gnd
Glycogen metabolic process, and Carbohydrate phosphorylase: glgB, glgA, glgC, ATC_RS02590, glgP, glgX, ATC_RS13335
Diaminopimelate biosynthesis, and Rare lipoprotein A: rlpA, dapE, dapD, dapC, ATC_RS06690
Fatty acid metabolism, and Tricarboxylic acid cycle: ATC_RS01340, nadK, fabZ, accA, plsX, fabH, fabD, fabG, fabF, acsA, accD, nadE, sucD, ATC_RS12180, sucC, icd, ATC_RS12195, ATC_RS12200, ATC_RS12215, plsY, accC, accB
Fatty acid metabolism: ATC_RS01340, fabZ, accA, fabH, fabD, fabG, fabF, acsA, accD, ATC_RS12215, accC, accB
Fatty acid synthase activity: fabZ, fabH, fabD, fabG, fabF
CoA carboxylase activity, and CoA-ligase activity: ATC_RS01340, accA, acsA, accD, accC, accB
Tricarboxylic acid cycle, and Aconitase C-terminal domain: sucD, ATC_RS12180, sucC, icd, ATC_RS12195
Mixed, incl. Glyoxylate and dicarboxylate metabolism, and Protein lipoylation: ATC_RS01370, ATC_RS01375, pdhA, prs, sohB, ATC_RS04500, ATC_RS04505, gcvT, gcvH, gcvPA, gcvPB, ATC_RS04530, ATC_RS04535, ATC_RS04540, ATC_RS04965, merB, merA, ATC_RS06635, ATC_RS06640, ATC_RS06645, ATC_RS07665, gad, merA-2, glnA, ATC_RS09570, ATC_RS11400, ATC_RS11680, ATC_RS11705, gcvH-2, ATC_RS11725, ATC_RS11880, lipB, lipA, ATC_RS11895
Glyoxylate and dicarboxylate metabolism, and Thiamin diphosphate-binding fold: ATC_RS01370, ATC_RS01375, pdhA, prs, gcvT, gcvH, gcvPA, gcvPB, ATC_RS04965, merB, merA, ATC_RS06635, ATC_RS06640, ATC_RS06645, ATC_RS07665, gad, merA-2, glnA, ATC_RS09570, ATC_RS11400, ATC_RS11680, ATC_RS11705, gcvH-2, ATC_RS11725
Citrate cycle (TCA cycle), and Pyridine nucleotide-disulphide oxidoreductase, dimerisation domain: ATC_RS01370, ATC_RS01375, pdhA, prs, ATC_RS04965, ATC_RS06635, ATC_RS06640, ATC_RS06645, ATC_RS07665, merA-2, ATC_RS11400, ATC_RS11680
Citrate cycle (TCA cycle): ATC_RS01370, ATC_RS01375, pdhA, ATC_RS06635, ATC_RS06640, ATC_RS06645, ATC_RS11400
Glycine catabolic process, and Taurine and hypotaurine metabolism: gcvT, gcvH, gcvPA, gcvPB, gad, glnA, ATC_RS09570, ATC_RS11705, gcvH-2, ATC_RS11725
Glycine catabolic process: gcvT, gcvH, gcvPA, gcvPB, ATC_RS09570
Ribosome: rplI, rpsR, rpsF, rpsI, rplM, rpsP, rimM, trmD, rplS, tuf, rplK, rplA, rplJ, rplL, rpsL, rpsG, fusA, rpsJ, rplC, rplD, rplW, rplB, rpsS, rplV, rpsC, rplP, rpmC, rpsQ, rplN, rplX, rplE, rpsZ, rpsH, rplR, rpsE, rpmD, rplO, secY, infA, rpmJ, rpsM, rpsK, rpsD, rplQ, rplY, rpsT, rpmE, rpsB, rpmF, rpsA, tig, efp, rpsO, rpmG, rpmB, infC, rpmI, rplT, rplU, rpmA
Mixed, incl. FMN-binding split barrel, and Papain-like cysteine peptidase superfamily: ATC_RS04500, ATC_RS04505, ATC_RS04530, ATC_RS04535, ATC_RS04540
Mixed, incl. 3Fe-4S, and Elongation factor G C-terminus: typA, ATC_RS04545, fdxA, ATC_RS04555, ATC_RS04565, dusA, ATC_RS14355
Ribosome: rplI, rpsR, rpsF, rpsI, rplM, tuf, rplK, rplA, rplJ, rplL, rpsL, rpsG, fusA, rpsJ, rplC, rplD, rplW, rplB, rpsS, rplV, rpsC, rplP, rpmC, rpsQ, rplN, rplX, rplE, rpsZ, rpsH, rplR, rpsE, rpmD, rplO, secY, infA, rpmJ, rpsM, rpsK, rpsD, rplQ, rplY, rpsT, rpmE, rpsB, rpmF, rpsA, efp, rpsO, rpmG, rpmB, infC, rpmI, rplT, rplU, rpmA
Mixed, incl. Mechanosensitive ion channel MscS, C-terminal, and Coenzyme A biosynthesis: coaD, rsmD, ftsE, ftsX, rpoH, ATC_RS02345, ATC_RS02350
Ribosome: rplI, rpsR, rpsF, rpsI, rplM, rplK, rplA, rplJ, rplL, rpsL, rpsG, fusA, tuf, rpsJ, rplC, rplD, rplW, rplB, rpsS, rplV, rpsC, rplP, rpmC, rpsQ, rplN, rplX, rplE, rpsZ, rpsH, rplR, rpsE, rpmD, rplO, secY, infA, rpmJ, rpsM, rpsK, rpsD, rplQ, rpsB, rpmF, rpsA, rpsO, rpmG, rpmB, infC, rpmI, rplT, rplU, rpmA
Mixed, incl. Vitamin biosynthetic process, and NAD biosynthetic process: coaX, ATC_RS02055, ATC_RS03350, nadC, ATC_RS03605, ATC_RS04970, bioA, ATC_RS07530, ATC_RS07535, ATC_RS07540, panC, panB, folK, pcnB, Atc_1513, nadB, folP, bioB, ATC_RS13085, rnt, ATC_RS13100, bpt, aat, htpX, bioD, bioC, ATC_RS13130, ATC_RS13135, trmL, ovoA, panD, ATC_RS13860, folB, nadA
Mixed, incl. Cellular modified amino acid biosynthetic process, and NAD biosynthetic process: coaX, ATC_RS02055, nadC, ATC_RS07530, ATC_RS07535, ATC_RS07540, panC, panB, folK, pcnB, Atc_1513, nadB, folP, panD, ATC_RS13860, folB, nadA
Cellular modified amino acid biosynthetic process, and NAD biosynthetic process: coaX, ATC_RS02055, nadC, panC, panB, folK, nadB, folP, panD, ATC_RS13860, folB, nadA
Pantothenate biosynthesis, and Transcriptional repressor, C-terminal: coaX, ATC_RS02055, panC, panB, panD
Ribosome: rplI, rpsR, rpsF, rpsI, rplM, rplK, rplA, rplJ, rplL, rpsL, rpsG, rpsJ, rplC, rplD, rplW, rplB, rpsS, rplV, rpsC, rplP, rpmC, rpsQ, rplN, rplX, rplE, rpsZ, rpsH, rplR, rpsE, rpmD, rplO, secY, infA, rpmJ, rpsM, rpsK, rpsD, rplQ, rpsB, rpmF, rpsO, rpmG, rpmB, rplU, rpmA
Mixed, incl. mRNA processing, and 4Fe-4S dicluster domain: ATC_RS07530, ATC_RS07535, ATC_RS07540, pcnB, Atc_1513
rRNA-binding, and Ribosome: rpsI, rplM, rplK, rplA, rplJ, rplL, rpsL, rpsG, rpsJ, rplC, rplD, rplW, rplB, rpsS, rplV, rpsC, rplP, rpmC, rpsQ, rplN, rplX, rplE, rpsZ, rpsH, rplR, rpsE, rpmD, rplO, secY, infA, rpsM, rpsK, rpsD, rpsB, rpsO
Mixed, incl. Biotin metabolism, and Leucyltransferase activity: ATC_RS03605, bioA, bioB, ATC_RS13085, rnt, ATC_RS13100, bpt, aat, htpX, bioD, bioC, ATC_RS13130, ATC_RS13135, trmL
Leucyltransferase activity, and Cellular iron ion homeostasis: ATC_RS13085, rnt, ATC_RS13100, bpt, aat
rRNA-binding: rpsL, rpsG, rpsJ, rplC, rplD, rplW, rplB, rpsS, rplV, rpsC, rplP, rpmC, rpsQ, rplN, rplX, rplE, rpsZ, rpsH, rplR, rpsE, rpmD, rplO, secY, infA, rpsM, rpsK, rpsD, rpsB, rpsO
rRNA-binding: rpsL, rpsG, rpsJ, rplD, rpsS, rpsC, rpsQ, rpsZ, rpsH, rpsE, infA, rpsM, rpsK, rpsD, rpsB, rpsO
